FMN biosynthesis in Bilifractor porci

Class: Cofactor biosynthesis. Proteins placed by automatic annotation (unreviewed entries).

Sub-pathway: FMN from riboflavin (ATP route)
Step 1 of 1: riboflavin kinase (EC 2.7.1.26); FAD synthase (EC 2.7.7.2). Genes: FYJ60_06450 (A0A7X2TPF1)
  riboflavin + ATP = FMN + ADP + H(+) [RHEA:14357]
  FMN + ATP + H(+) = FAD + diphosphate [RHEA:17237]
